# Phenylalanine metabolism - Mycetohabitans rhizoxinica
KEGG pathway brh00360
Organism: Mycetohabitans rhizoxinica (Prokaryotes > Bacteria > Betaproteobacteria > Mycetohabitans)
Derived from the reference map by orthology, which does not show that the pathway is active here.
Class: Metabolism > Amino acid metabolism

Reactions
2-Hydroxy-2,4-pentadienoate => 4-Hydroxy-2-oxopentanoate. 2-Hydroxy-2,4-pentadienoate + H2O <=> 4-Hydroxy-2-oxopentanoate (R02601, EC 4.2.1.80). Catalysed by 2-keto-4-pentenoate hydratase: RBRH_00200.
4-Hydroxy-2-oxopentanoate => Acetaldehyde. Acetaldehyde + Pyruvate <=> 4-Hydroxy-2-oxopentanoate (R00750, EC 4.1.3.39). Catalysed by 4-hydroxy 2-oxovalerate aldolase: RBRH_00203.
Acetaldehyde <=> Acetyl-CoA. Acetaldehyde + CoA + NAD+ <=> Acetyl-CoA + NADH + H+ (R00228, EC 1.2.1.10). Catalysed by acetaldehyde dehydrogenase: RBRH_00202.
Phenylacetyl-CoA => 2-(1,2-Epoxy-1,2-dihydrophenyl)acetyl-CoA. Phenylacetyl-CoA + Oxygen + NADPH + H+ <=> 2-(1,2-Epoxy-1,2-dihydrophenyl)acetyl-CoA + H2O + NADP+ (R09838, EC 1.14.13.149). Catalysed by ring-1,2-phenylacetyl-CoA epoxidase subunit PaaA: RBRH_00383; ring-1,2-phenylacetyl-CoA epoxidase subunit PaaB: RBRH_00382; ring-1,2-phenylacetyl-CoA epoxidase subunit PaaC: RBRH_00381; ring-1,2-phenylacetyl-CoA epoxidase subunit PaaD: RBRH_00380; ring-1,2-phenylacetyl-CoA epoxidase subunit PaaE: RBRH_00379.
2-(1,2-Epoxy-1,2-dihydrophenyl)acetyl-CoA <=> 2-Oxepin-2(3H)-ylideneacetyl-CoA (R09837, EC 5.3.3.18). Catalysed by 2-(1,2-epoxy-1,2-dihydrophenyl)acetyl-CoA isomerase: RBRH_02376.
3-Oxo-5,6-dehydrosuberyl-CoA => 5-Carboxy-2-pentenoyl-CoA. 3-Oxo-5,6-dehydrosuberyl-CoA + CoA <=> 5-Carboxy-2-pentenoyl-CoA + Acetyl-CoA (R09839, EC 2.3.1.223). Catalysed by 2-(1,2-epoxy-1,2-dihydrophenyl)acetyl-CoA isomerase: RBRH_02376.
5-Carboxy-2-pentenoyl-CoA => (3S)-3-Hydroxyadipyl-CoA. 5-Carboxy-2-pentenoyl-CoA + H2O <=> (3S)-3-Hydroxyadipyl-CoA (R06942, EC 4.2.1.17). Catalysed by enoyl-CoA hydratase: RBRH_02373.
Phenylacetyl-CoA => Phenylacetic acid. Phenylacetyl-CoA + H2O <=> Phenylacetic acid + CoA (R09840, EC 3.1.2.-). Catalysed by acyl-CoA thioesterase: RBRH_02377.
Phenylpyruvate <=> L-Phenylalanine. L-Phenylalanine + 2-Oxoglutarate <=> Phenylpyruvate + L-Glutamate (R00694, EC 2.6.1.57, 2.6.1.9). Catalysed by histidinol-phosphate aminotransferase: RBRH_02292; aromatic-amino-acid transaminase: RBRH_00490, RBRH_02874.
D-Phenylalanine => Phenylpyruvate. D-Phenylalanine + H2O + Quinone <=> Phenylpyruvate + Ammonia + Hydroquinone (R01374, EC 1.4.5.1). Catalysed by D-amino-acid dehydrogenase: RBRH_01733.
Phenylethyl alcohol <=> Phenylacetaldehyde. Phenylethyl alcohol + NAD+ <=> Phenylacetaldehyde + NADH + H+ (R02611, EC 1.1.1.90). Catalysed by aryl-alcohol dehydrogenase: RBRH_02691.

Other genes on the map
RBRH_02378: Coenzyme F390 Synthetase / Phenylacetate-coenzyme
